Glutamate metabolism in Zhongshania aliphaticivorans SM2
Subsystem of EMBL GEMs Zhongshania aliphaticivorans SM2, a genome-scale metabolic model of Zhongshania aliphaticivorans SM2. It holds 5 reactions and 8 genes.
The model file names no subsystems; reactions are grouped by the subsystem or pathway that their identifiers have in BiGG, VMH, KEGG or MetaCyc, so a group may be only a fragment of its pathway.

1. Glutamine synthetase (GLNS), EC 6.3.1.2
   ATP + L-Glutamate + Ammonium => ADP + L-Glutamine + H+ + Phosphate  (cytosol)
   Genes: AZF00_RS12090 [WP_008249016_1] or glnA [WP_008251176_1]

2. Glutaminase (GLUN), EC 6.3.5.5
   L-Glutamine + H2O => L-Glutamate + Ammonium  (cytosol)
   Genes: AZF00_RS08130 [WP_008247757_1] or AZF00_RS11355 [WP_008249291_1]

3. Glutamate dehydrogenase  NAD (GLUDxi), EC 1.4.1.4
   L-Glutamate + H2O + Nicotinamide adenine dinucleotide => 2-Oxoglutarate + H+ + Nicotinamide adenine dinucleotide - reduced + Ammonium  (cytosol)
   Genes: AZF00_RS12980 [WP_008248688_1]

4. Glutamate dehydrogenase (NADP) (GLUDy), EC 1.4.1.4
   L-Glutamate + H2O + Nicotinamide adenine dinucleotide phosphate <=> 2-Oxoglutarate + H+ + Nicotinamide adenine dinucleotide phosphate - reduced + Ammonium  (cytosol)
   Genes: gdhA [WP_008248716_1]

5. Glutamate synthase (NADPH) (GLUSy), EC 1.4.1.13
   2-Oxoglutarate + L-Glutamine + H+ + Nicotinamide adenine dinucleotide phosphate - reduced => 2 L-Glutamate + Nicotinamide adenine dinucleotide phosphate  (cytosol)
   Genes: gltB [WP_008246200_1] and AZF00_RS04315 [WP_008246201_1]